Pentose phosphate pathway in Ephemeroptericola cinctiostellae F02

Genome GCF_003339525.1 (Betaproteobacteria); 6 of 8 orthologous groups present.

- Zwf, Glucose-6-phosphate dehydrogenase (COG0364; EC 1.1.1.49): DTO96_RS09065 (WP_114563201.1, 481 aa)
  D-glucose 6-phosphate + NADP(+) = 6-phospho-D-glucono-1,5-lactone + NADPH + H(+)
- Gnd, 6-phosphogluconate dehydrogenase (COG0362; EC 1.1.1.44): DTO96_RS04740 (WP_114562446.1, 475 aa)
  6-phospho-D-gluconate + NADP(+) = D-ribulose 5-phosphate + CO2 + NADPH
- Rpe, Ribulose-5-phosphate 3-epimerase (COG0036; EC 5.1.3.1): DTO96_RS07465 (WP_114562920.1, 226 aa)
  D-ribulose 5-phosphate = D-xylulose 5-phosphate
- RpiA, Ribose 5-phosphate isomerase A (COG0120; EC 5.3.1.6): DTO96_RS04205 (WP_114562357.1, 224 aa)
  aldehydo-D-ribose 5-phosphate = D-ribulose 5-phosphate
- TktA, Transketolase (COG0021; EC 2.2.1.1): DTO96_RS11645 (WP_225972508.1, 672 aa)
  D-sedoheptulose 7-phosphate + D-glyceraldehyde 3-phosphate = aldehydo-D-ribose 5-phosphate + D-xylulose 5-phosphate
- TalB, Transaldolase (COG0176; EC 2.2.1.2): DTO96_RS06230 (WP_114562704.1, 312 aa)
  D-sedoheptulose 7-phosphate + D-glyceraldehyde 3-phosphate = D-erythrose 4-phosphate + beta-D-fructose 6-phosphate
Not found in this genome: Pgl (COG0363), RpiB (COG0698)
